DTMP biosynthesis via salvage pathway in Xenorhabdus poinarii G6

Class: Pyrimidine metabolism. Proteins placed by automatic annotation (unreviewed entries).

Sub-pathway: dTMP from thymine
Step 1 of 2: thymidine phosphorylase (EC 2.4.2.4); pyrimidine-nucleoside phosphorylase (EC 2.4.2.2). Genes: deoA (XPG1_2849, A0A068R6D9)
  thymidine + phosphate = 2-deoxy-alpha-D-ribose 1-phosphate + thymine [RHEA:16037]
